One subsystem of 2015348.3 (emmamglass/ProbioticsAndWomensHealth), a genome-scale metabolic model of Burkholderia aenigmatica: 28 reactions and 53 genes.
The model file names no subsystems; reactions are grouped by the subsystem or pathway that their identifiers have in BiGG, VMH, KEGG or MetaCyc, so a group may be only a fragment of its pathway.
Gene identifiers with a prefix, such as dal:Dalk_2094, appear to be sequence matches in KEGG and can belong to other species.

- L-1-Lysophosphatidylethanolamine + H2O ⇌ Carboxylic acid + H+ + Glycerophosphoethanolamine in the cytosol. L-2-Lysophosphatidylethanolamine aldehydohydrolase (EC 3.1.1.5), encoded by dal:Dalk_2094 or aym:YM304_37040.
- L-2-Lysophosphatidylethanolamine + H2O ⇌ Carboxylic acid + H+ + Glycerophosphoethanolamine in the cytosol. 1-Acyl-sn-glycero-3-phosphoethanolamine aldehydohydrolase (EC 3.1.1.5), encoded by dal:Dalk_2094 or aym:YM304_37040.
- 2-Lysolecithin + H2O ⇌ Carboxylic acid + H+ + Glycerophosphocholine in the cytosol. 2-Lysophosphatidylcholine Acylhydrolase (EC 3.1.1.5), encoded by dal:Dalk_2094 or aym:YM304_37040.
- H2O + Phosphatidylethanolamine ⇌ L-2-Lysophosphatidylethanolamine + Carboxylic acid + H+ in the cytosol. Phosphatidylethanolamine 2-acylhydrolase (EC 3.1.1.4), encoded by kak:Kalk_16465.
- Glycerophosphocholine + H2O → H+ + Glycerol-3-phosphate + Choline in the cytosol. Sn-Glycero-3-Phosphocholine Glycerophosphohydrolase (EC 3.1.4.2, 3.1.4.46), encoded by bmec:WJ16_25370 or bur:Bcep18194_A3496.
- Phosphatidylglycerol + H2O ⇌ H+ + Glycerol-3-phosphate + 1,2-Diacyl-sn-glycerol in the cytosol. Phosphatidylglycerol cholinephosphohydrolase (EC 3.1.4.3), encoded by jab:VN23_13595 or bcon:NL30_28905 or ntp:CRH09_18810 or bur:Bcep18194_B1454 or care:LT85_2603 or bcep:APZ15_22645 or bur:Bcep18194_C7529 or bur:Bcep18194_A4278 or bur:Bcep18194_B1674 or bur:Bcep18194_B0123 or bur:Bcep18194_A6306 or bcon:NL30_23915.
- FAD + Glycerol-3-phosphate ⇌ Glycerone-phosphate + FADH2 in the cytosol. RXN-6841 (EC 1.1.5.3, 1.1.99.5), encoded by acom:CEW83_05775 or sat:SYN_02446 or nii:Nit79A3_2480 or bur:Bcep18194_A6005 or bur:Bcep18194_B2280 or bur:Bcep18194_B2081.
- NAD + Glycerol-3-phosphate ⇌ NADH + H+ + Glycerone-phosphate in the cytosol. 1.1.1.8-RXN (EC 1.1.1.94), encoded by dtx:ATSB10_26110 or bur:Bcep18194_A6182.
- NADP + Glycerol-3-phosphate ⇌ NADPH + H+ + Glycerone-phosphate in the cytosol. Glycerol-3-Phosphate Dehydrogenase (Nad(P)+)-(Nadp) (EC 1.1.1.94), encoded by dtx:ATSB10_26110 or bur:Bcep18194_A6182.
- Glycerol-3-phosphate + CDP-diacylglycerol ⇌ CMP + H+ + Phosphatidylglycerophosphate in the cytosol. CDPdiacylglycerol:sn-glycerol-3-phosphate 3-phosphatidyltransferase (EC 2.7.8.5), encoded by bcep:APZ15_10705.
- Phosphatidylglycerophosphate + H2O ⇌ Phosphate + Phosphatidylglycerol in the cytosol. Phosphatidylglycerophosphate phosphohydrolase (EC 3.1.3.27), encoded by smag:AN936_03770 or bcep:APZ15_16210 or bcm:Bcenmc03_2202 or bur:Bcep18194_A3711.
- 2 Phosphatidylglycerol ⇌ Glycerol + Cardiolipin in the cytosol. cardiolipin synthase (EC 2.7.8.-), encoded by nia:A8C56_18185 or xph:XppCFBP6546_13635 or bur:Bcep18194_A6050 or vap:Vapar_2652 or bur:Bcep18194_A5343 or caba:SBC2_45820.
- CDP-diacylglycerol + Phosphatidylglycerol ⇌ Cardiolipin + CMP + H+ in the cytosol. Cdp-Diacylglycerol:Phosphatidylglycerol 3-Phosphatidyltransferase (EC 2.7.8.-), encoded by bur:Bcep18194_A4256.
- H2O + Phosphatidylethanolamine ⇌ Phosphoethanolamine + H+ + 1,2-Diacyl-sn-glycerol in the cytosol. Phosphatidylethanolamine Ethanolaminephosphohydrolase (EC 3.1.4.3), encoded by jab:VN23_13595 or bcon:NL30_28905 or ntp:CRH09_18810 or bur:Bcep18194_B1454 or care:LT85_2603 or bcep:APZ15_22645 or bur:Bcep18194_C7529 or bur:Bcep18194_A4278 or bur:Bcep18194_B1674 or bur:Bcep18194_B0123 or bur:Bcep18194_A6306 or bcon:NL30_23915.
- S-Adenosyl-L-methionine + Phosphoethanolamine ⇌ S-Adenosyl-homocysteine + H+ + N-Methylethanolamine phosphate in the cytosol. Phosphoethanolamine N-methyltransferase (EC 2.1.1.103), encoded by plh:VT85_04350.
- S-Adenosyl-L-methionine + Phosphatidylethanolamine ⇌ Phosphatidyl-N-methylethanolamine + S-Adenosyl-homocysteine + H+ in the cytosol. S-Adenosyl-L-methionine:phosphatidylethanolamine N-methyltransferase (EC 2.1.1.17), encoded by lne:FZC33_20425 or bcon:NL30_24035 or bur:Bcep18194_A4878.
- Phosphatidyl-N-dimethylethanolamine + S-Adenosyl-L-methionine ⇌ S-Adenosyl-homocysteine + H+ + Lecithin in the cytosol. S-Adenosyl-L-Methionine:Phosphatidyl-N-Dimethylethanolamine N-Methyltransferase (EC 2.1.1.71), encoded by lne:FZC33_20425 or bcon:NL30_24035 or bur:Bcep18194_A4878.
- S-Adenosyl-L-methionine + Phosphatidyl-N-methylethanolamine ⇌ S-Adenosyl-homocysteine + H+ + Phosphatidyl-N-dimethylethanolamine in the cytosol. Phosphatidyl-N-Methylethanolamine N-Methyltransferase (EC 2.1.1.71), encoded by lne:FZC33_20425 or bcon:NL30_24035 or bur:Bcep18194_A4878.
- Phosphocholine + S-Adenosyl-homocysteine + H+ → S-Adenosyl-L-methionine + Phosphodimethylethanolamine in the cytosol. S-Adenosyl-L-Methionine:Phosphodimethylethanolamine N-Methyltransferase (EC 2.1.1.103), encoded by plh:VT85_04350.
- N-Methylethanolamine phosphate + S-Adenosyl-L-methionine → Phosphodimethylethanolamine + S-Adenosyl-homocysteine + H+ in the cytosol. S-Adenosyl-L-Methionine:Methylethanolamine Phosphate N-Methyltransferase (EC 2.1.1.103), encoded by plh:VT85_04350.
- Lecithin + H2O ⇌ Choline + H+ + 1,2-diacyl-sn-glycerol 3-phosphate in the cytosol. Phosphatidylcholine phosphatidohydrolase (EC 3.1.4.4), encoded by bcon:NL30_09280 or geo:Geob_0582 or dao:Desac_1349 or kcr:Kcr_0268 or fsi:Flexsi_0525.
- Phosphatidylethanolamine + H2O ⇌ 1,2-diacyl-sn-glycerol 3-phosphate + H+ + Aminoethanol in the cytosol. Phosphatidylethanolamine phosphatidohydrolase (EC 3.1.4.4), encoded by bcon:NL30_09280 or geo:Geob_0582 or dao:Desac_1349 or kcr:Kcr_0268 or fsi:Flexsi_0525.
- Aminoethanol → NH3 + Acetaldehyde in the cytosol. Ethanolamine Ammonia-Lyase (Acetaldehyde-Forming) (EC 4.3.1.7), encoded by bur:Bcep18194_A3310 or bur:Bcep18194_A3309.
- CTP + 1,2-diacyl-sn-glycerol 3-phosphate ⇌ CDP-diacylglycerol + PPi in the cytosol. CTP:phosphatidate cytidyltransferase (EC 2.7.7.41), encoded by bur:Bcep18194_A5324 or bur:Bcep18194_A4517 or ppud:DW66_4891.
- H2O + Lecithin ⇌ H+ + 2-Lysolecithin + Fatty acid in the cytosol. Phosphatidylcholine 2-acylhydrolase (EC 3.1.1.4), encoded by kak:Kalk_16465.
- 3-Lysolecithin + H2O ⇌ H+ + Glycerophosphocholine + Fatty acid in the cytosol. 2-Acyl-sn-glycero-3-phosphocholine acylhydrolase (EC 3.1.1.5), encoded by dal:Dalk_2094 or aym:YM304_37040.
- Glycerophosphoethanolamine + H2O → Glycerol-3-phosphate + H+ + Aminoethanol in the cytosol. Glycerophosphodiester phosphodiesterase (Glycerophosphoethanolamine) (EC 3.1.4.2, 3.1.4.46), encoded by bmec:WJ16_25370 or bur:Bcep18194_A3496.
- H+ + ps_BS ⇌ CO2 + Phosphatidylethanolamine in the cytosol. Phsophatidyl-L-serine carboxy-lyase (EC 4.1.1.65), encoded by lbi:LEPBI_I2554 or bur:Bcep18194_A5589.

Genes: bcon:NL30_09280, geo:Geob_0582, dao:Desac_1349, kcr:Kcr_0268, fsi:Flexsi_0525, bmec:WJ16_25370, bur:Bcep18194_A3496, jab:VN23_13595, bcon:NL30_28905, ntp:CRH09_18810, bur:Bcep18194_B1454, care:LT85_2603, bcep:APZ15_22645, bur:Bcep18194_C7529, bur:Bcep18194_A4278, bur:Bcep18194_B1674, bur:Bcep18194_B0123, bur:Bcep18194_A6306, bcon:NL30_23915, acom:CEW83_05775, sat:SYN_02446, nii:Nit79A3_2480, bur:Bcep18194_A6005, bur:Bcep18194_B2280, bur:Bcep18194_B2081, nia:A8C56_18185, xph:XppCFBP6546_13635, bur:Bcep18194_A6050, vap:Vapar_2652, bur:Bcep18194_A5343, caba:SBC2_45820, smag:AN936_03770, bcep:APZ15_16210, bcm:Bcenmc03_2202, bur:Bcep18194_A3711, dtx:ATSB10_26110, bur:Bcep18194_A6182, bur:Bcep18194_A5324, bur:Bcep18194_A4517, ppud:DW66_4891, dal:Dalk_2094, aym:YM304_37040, kak:Kalk_16465, bur:Bcep18194_A3310, bur:Bcep18194_A3309, lne:FZC33_20425, bcon:NL30_24035, bur:Bcep18194_A4878, plh:VT85_04350, lbi:LEPBI_I2554, bur:Bcep18194_A5589, bur:Bcep18194_A4256, bcep:APZ15_10705

Subsystem: Glycerophospholipid metabolism